A KEGG organism pathway
Organism: Micromonospora endophytica (Prokaryotes > Bacteria > Actinomycetota > Micromonospora)
Genes are placed on KEGG's reference pathway by orthology. The organism may not use every step.
Only part of this genome's gene assignments is listed here.

## Reaction sequence 1
1. D-Glucuronate <=> D-Fructuronate (R01482, EC 5.3.1.12). Catalysed by glucuronate isomerase: Jiend_01980.
2. D-Fructuronate <=> D-Mannonate. D-Mannonate + NAD+ <=> D-Fructuronate + NADH + H+ (R02454, EC 1.1.1.57). Catalysed by fructuronate reductase: Jiend_02000.
3. D-Mannonate <=> 2-Dehydro-3-deoxy-D-gluconate. D-Mannonate <=> 2-Dehydro-3-deoxy-D-gluconate + H2O (R05606, EC 4.2.1.8). Catalysed by mannonate dehydratase: Jiend_61450.
4. 2-Dehydro-3-deoxy-D-gluconate <=> 2-Dehydro-3-deoxy-6-phospho-D-gluconate. ATP + 2-Dehydro-3-deoxy-D-gluconate <=> ADP + 2-Dehydro-3-deoxy-6-phospho-D-gluconate (R01541, EC 2.7.1.45). Catalysed by 2-dehydro-3-deoxygluconokinase: Jiend_22530.
5. 2-Dehydro-3-deoxy-6-phospho-D-gluconate <=> Pyruvate + D-Glyceraldehyde 3-phosphate. 2-Dehydro-3-deoxy-6-phospho-D-gluconate <=> D-Glyceraldehyde 3-phosphate + Pyruvate (R05605, EC 4.1.2.14). Catalysed by 2-dehydro-3-deoxyphosphogluconate aldolase / (4S)-4-hydroxy-2-oxoglutarate aldolase: Jiend_22520.

## Further reactions
- UDP-glucose <=> UDP-glucuronate. UDP-glucose + H2O + 2 NAD+ <=> UDP-glucuronate + 2 NADH + 2 H+ (R00286, EC 1.1.1.22). Catalysed by UDPglucose 6-dehydrogenase: Jiend_19150, Jiend_51570.
- D-Xylulose <=> D-Xylulose 5-phosphate. ATP + D-Xylulose <=> ADP + D-Xylulose 5-phosphate (R01639, EC 2.7.1.17). Catalysed by xylulokinase: Jiend_37370, xylB (Jiend_40170), Jiend_55570.
- D-Glucose 1-phosphate => UDP-glucose. UTP + D-Glucose 1-phosphate <=> Diphosphate + UDP-glucose (R00289, EC 2.7.7.9). Catalysed by UTP--glucose-1-phosphate uridylyltransferase: Jiend_21350.
- D-Galacturonate <=> D-Tagaturonate (R01983, EC 5.3.1.12). Catalysed by glucuronate isomerase: Jiend_01980.
- D-Xylose <=> D-Xylulose (R01432, EC 5.3.1.5). Catalysed by xylose isomerase: xylA (Jiend_40160).
- Xylitol => D-Xylose. Xylitol + Oxygen <=> D-Xylose + Hydrogen peroxide (R07152, EC 1.1.3.41). Catalysed by alditol oxidase: xyoA (Jiend_43330).
- Pectate => 4-(4-Deoxy-alpha-D-gluc-4-enuronosyl)-D-galacturonate. Pectate <=> 4-(4-Deoxy-alpha-D-gluc-4-enuronosyl)-D-galacturonate + Pectate (R02361, EC 4.2.2.2). Catalysed by pectate lyase: pel_1 (Jiend_02020), Jiend_02030, Jiend_12180; pectate lyase: Jiend_17080, Jiend_18040, pel_2 (Jiend_43910).
- 2-Dehydro-3-deoxy-D-gluconate <=> (4S)-4,6-Dihydroxy-2,5-dioxohexanoate. 2-Dehydro-3-deoxy-D-gluconate + NAD+ <=> (4S)-4,6-Dihydroxy-2,5-dioxohexanoate + NADH + H+ (R01542, EC 1.1.1.127). Catalysed by 2-dehydro-3-deoxy-D-gluconate 5-dehydrogenase: Jiend_58080.
- D-Ribulose 5-phosphate <=> D-Xylulose 5-phosphate (R01529, EC 5.1.3.1). Catalysed by ribulose-phosphate 3-epimerase: rpe (Jiend_05730).
- D-Ribitol 5-phosphate <=> D-Ribulose 5-phosphate. D-Ribitol 5-phosphate + NADP+ <=> D-Ribulose 5-phosphate + NADPH + H+ (R01525, EC 1.1.1.405). Catalysed by ribitol-5-phosphate 2-dehydrogenase (NADP+) / D-ribitol-5-phosphate cytidylyltransferase: Jiend_08940.
- D-Ribulose <=> D-Ribulose 5-phosphate. ATP + D-Ribulose <=> ADP + D-Ribulose 5-phosphate (R01526, EC 2.7.1.16). Catalysed by L-ribulokinase: araB (Jiend_58180).
- L-Arabinose <=> L-Ribulose (R01761, EC 5.3.1.4). Catalysed by L-arabinose isomerase: araA (Jiend_58240).
- L-Ribulose <=> L-Ribulose 5-phosphate. ATP + L-Ribulose <=> ADP + L-Ribulose 5-phosphate (R02439, EC 2.7.1.16). Catalysed by L-ribulokinase: araB.
- L-Ribulose 5-phosphate <=> D-Xylulose 5-phosphate (R05850, EC 5.1.3.4). Catalysed by L-ribulose-5-phosphate 4-epimerase: Jiend_56070, araD (Jiend_58190).
- D-Ribitol 5-phosphate <=> CDP-ribitol. CTP + D-Ribitol 5-phosphate <=> Diphosphate + CDP-ribitol (R02921, EC 2.7.7.40). Catalysed by ribitol-5-phosphate 2-dehydrogenase (NADP+) / D-ribitol-5-phosphate cytidylyltransferase: Jiend_08940.

This pathway is Pentose and glucuronate interconversions - Micromonospora endophytica.
KEGG pathway meno00040
Class: Metabolism > Carbohydrate metabolism

## Modules complete in this genome
- Glucuronate degradation, glucuronate => pyruvate + glyceraldehyde-3P (M00061)
